Atrazine degradation in Acidiphilium cryptum (strain JF-5)
Subsystem of Path2Models BMID000000141965, a genome-scale metabolic model of Acidiphilium cryptum (strain JF-5). It holds 1 reaction and 1 gene.
The model assigns no subsystems; reactions are grouped by the KEGG pathway of their KEGG reaction, so a group may be only a fragment of its pathway. Arrows are two-way because the pipeline did not curate directions.

1. urea-1-carboxylate amidohydrolase (MNXR681_i), EC 3.5.1.54
   3 H(+) + urea-1-carboxylate + H2O <-> 2 CO(2) + 2 NH4(+)  (intracellular)
   Genes: Acry_2726